Threonine and Lysine Metabolism in Syntrophomonas wolfei subsp wolfei str Goettingen G311
Subsystem of EMBL GEMs Syntrophomonas wolfei subsp wolfei str Goettingen G311, a genome-scale metabolic model of Syntrophomonas wolfei subsp wolfei str Goettingen G311. It holds 11 reactions and 10 genes.
The model file names no subsystems; reactions are grouped by the subsystem or pathway that their identifiers have in BiGG, VMH, KEGG or MetaCyc, so a group may be only a fragment of its pathway.

1. Aspartate kinase, EC 2.7.2.4
   L-Aspartate + ATP ⇌ 4-Phospho-L-aspartate + ADP  (cytosol)
   Genes: WP_011640725.1

2. Aspartate-semialdehyde dehydrogenase, EC 1.2.1.11
   L-Aspartate 4-semialdehyde + NADP+ + Phosphate ⇌ 4-Phospho-L-aspartate + H+ + NADPH  (cytosol)
   Genes: WP_011640681.1

3. Diaminopimelate epimerase, EC 5.1.1.7
   LL-2,6-Diaminoheptanedioate ⇌ Meso-2,6-Diaminoheptanedioate  (cytosol)

4. Diaminopimelate decarboxylase, EC 4.1.1.20
   Meso-2,6-Diaminoheptanedioate + H+ → CO2 + L-Lysine  (cytosol)
   Genes: WP_041427468.1

5. Lysine decarboxylase, EC 4.1.1.18
   H+ + L-Lysine → 1,5-Diaminopentane + CO2  (cytosol)
   Genes: WP_011640764.1

6. Homoserine dehydrogenase (NADPH), EC 1.1.1.3
   L-Homoserine + NADP+ ⇌ L-Aspartate 4-semialdehyde + H+ + NADPH  (cytosol)
   Genes: WP_011640727.1

7. Dihydrodipicolinate synthase
   L-Aspartate 4-semialdehyde + Pyruvate → 2,3-Dihydrodipicolinate + H+ + 2 H2O  (cytosol)
   Genes: WP_011640680.1

8. Dihydrodipicolinate reductase (NADPH), EC 1.3.1.26
   2,3-Dihydrodipicolinate + H+ + NADPH → NADP+ + 2,3,4,5-Tetrahydrodipicolinate  (cytosol)
   Genes: WP_011640684.1

9. Homoserine kinase, EC 2.7.1.39
   ATP + L-Homoserine → ADP + H+ + O-Phospho-L-homoserine  (cytosol)
   Genes: WP_011640726.1

10. Threonine synthase, EC 4.2.3.1
   H2O + O-Phospho-L-homoserine → Phosphate + L-Threonine  (cytosol)
   Genes: WP_011640710.1

11. Succinyldiaminopimelate transaminase, EC 2.6.1.17
   2-Oxoglutarate + N-Succinyl-LL-2,6-diaminoheptanedioate ⇌ L-Glutamate + N-Succinyl-2-L-amino-6-oxoheptanedioate  (cytosol)
   Genes: WP_011641663.1

Genes: WP_011640681.1, WP_011640725.1, WP_041427468.1, WP_011640684.1, WP_011640680.1, WP_011640727.1, WP_011640726.1, WP_011640764.1, WP_011641663.1, WP_011640710.1